IMP biosynthesis via salvage pathway in Spirosoma pollinicola

Class: Purine metabolism. Proteins placed by automatic annotation (unreviewed entries).

Sub-pathway: IMP from hypoxanthine
Step 1 of 1: hypoxanthine phosphoribosyltransferase (EC 2.4.2.8). Genes: hpt (CWM47_15160, A0A2K8YZT5)
  GMP + diphosphate = guanine + 5-phospho-alpha-D-ribose 1-diphosphate [RHEA:25424]
  IMP + diphosphate = hypoxanthine + 5-phospho-alpha-D-ribose 1-diphosphate [RHEA:17973]
